Organism: Heyndrickxia ginsengihumi. Proteins placed by automatic annotation (unreviewed entries).

Other members. Genes: shc (G4D61_06125, A0A6M0P4A4)

Pathway: hopanoid biosynthesis (secondary metabolite biosynthesis) in Heyndrickxia ginsengihumi.
